Organism: Sorghum bicolor
Source: SorghumBicolorCyc table of 20230103 (computationally predicted pathway/genome database)

Reactions in order:
1. glycerone phosphate + NAD(P)H + H+ => sn-glycerol 3-phosphate + NAD(P)+ (EC 1.1.1.94)
   no enzyme is linked to this step in the database
2. an acyl-CoA + sn-glycerol 3-phosphate => a 2-lysophosphatidate + coenzyme A (EC 2.3.1.15)
   enzyme: acyl-CoA:sn-glycerol-3-phosphate 1-O-acyltransferase, encoded by Sobic.003G142500, Sobic.003G229700, Sobic.003G360700, Sobic.003G114200, Sobic.009G157000, Sobic.009G162000, Sobic.009G202600, Sobic.005G214400, Sobic.008G130800, Sobic.001G099300, Sobic.001G250200, Sobic.001G283700, Sobic.001G026100, Sobic.001G493300, Sobic.006G041266, Sobic.002G325300
3. an acyl-CoA + a 2-lysophosphatidate => a phosphatidate + coenzyme A (EC 2.3.1.51)
   enzyme: acyl-CoA:1-acyl-sn-glycerol-3-phosphate 2-O-acyltransferase, encoded by Sobic.003G317500, Sobic.009G188900, Sobic.009G015800, Sobic.005G197100, Sobic.008G112100, Sobic.001G206000, Sobic.006G221500, Sobic.002G267500
4. CTP + a phosphatidate + H+ => a CDP-diacylglycerol + diphosphate (EC 2.7.7.41)
   enzyme: CTP:phosphatidate cytidyltransferase, encoded by Sobic.003G073800, Sobic.003G301900, Sobic.005G149300, Sobic.004G025400, Sobic.002G167100
5. a CDP-diacylglycerol + sn-glycerol 3-phosphate => CMP + a phosphatidylglycerophosphate + H+ (EC 2.7.8.5)
   enzyme: phosphatidylglycerophosphate synthase, encoded by Sobic.003G321900
6. a phosphatidylglycerophosphate + H2O => a phosphatidylglycerol + phosphate (EC 3.1.3.27)
   enzyme: phosphatidylglycerophosphatase, encoded by Sobic.003G324100
7. an acyl-[acyl-carrier protein] + sn-glycerol 3-phosphate => a 2-lysophosphatidate + a soluble [acyl-carrier protein] (EC 2.3.1.15)
   enzyme: acyl-acp:sn-glycerol-3-phosphate 1-O-acyltransferase, encoded by Sobic.003G142500, Sobic.003G229700, Sobic.003G360700, Sobic.003G114200, Sobic.009G157000, Sobic.009G162000, Sobic.009G202600, Sobic.005G214400, Sobic.008G130800, Sobic.001G099300, Sobic.001G250200, Sobic.001G283700, Sobic.001G026100, Sobic.001G493300, Sobic.006G041266, Sobic.002G325300
   follows step 1
8. a 2-lysophosphatidate + an acyl-[acyl-carrier protein] => a phosphatidate + a soluble [acyl-carrier protein] (EC 2.3.1.51)
   no enzyme is linked to this step in the database
9. H+ + L-serine => ethanolamine + CO2 (EC 4.1.1)
   no enzyme is linked to this step in the database
10. ethanolamine + ATP => H+ + O-phosphoethanolamine + ADP (EC 2.7.1.82)
   enzyme: ethanolamine kinase, encoded by Sobic.003G277700, Sobic.003G040700, Sobic.009G211000, Sobic.002G053600, Sobic.002G214400
11. H+ + O-phosphoethanolamine + CTP => CDP-ethanolamine + diphosphate (EC 2.7.7.14)
   enzyme: ethanolamine-phosphate cytidylyltransferase, encoded by Sobic.005G017200, Sobic.007G079400
12. a 1,2-diacyl-sn-glycerol + CDP-ethanolamine => a phosphatidylethanolamine + CMP + H+ (EC 2.7.8.1)
   enzyme: 1,2-diacyl-sn-glycerol ethanolaminephosphotransferase, encoded by Sobic.010G077100, Sobic.004G016400
13. a CDP-diacylglycerol + L-serine => CMP + a phosphatidylserine + H+ (EC 2.7.8.8)
   enzyme: phosphatidylserine synthase, encoded by Sobic.003G095800, Sobic.009G225100
14. a phosphatidylserine + H+ => a phosphatidylethanolamine + CO2 (EC 4.1.1.65)
   enzyme: phosphatidylserine decarboxylase, encoded by Sobic.003G433750
15. choline + ATP => H+ + phosphocholine + ADP (EC 2.7.1.32)
   no enzyme is linked to this step in the database
16. H+ + phosphocholine + CTP => CDP-choline + diphosphate (EC 2.7.7.15)
   enzyme: CTP:phosphocholine cytidylyltransferase, encoded by Sobic.004G058200, Sobic.007G051200, Sobic.001G282900
17. a 1,2-diacyl-sn-glycerol + CDP-choline => a phosphatidylcholine + CMP + H+ (EC 2.7.8.2)
   enzyme: diacylglycerol cholinephosphotransferase, encoded by Sobic.010G187100, Sobic.010G077100, Sobic.004G016400
18. S-adenosyl-L-methionine + O-phosphoethanolamine => H+ + S-adenosyl-L-homocysteine + N-methylethanolamine phosphate (EC 2.1.1.103)
   enzyme: phosphoethanolamine N-methyltransferase, encoded by Sobic.003G354500, Sobic.003G266600, Sobic.003G266500, Sobic.009G120400, Sobic.009G218900, Sobic.004G291700, Sobic.001G219800
19. S-adenosyl-L-methionine + N-methylethanolamine phosphate => H+ + N-dimethylethanolamine phosphate + S-adenosyl-L-homocysteine (EC 2.1.1.103)
   no enzyme is linked to this step in the database
20. S-adenosyl-L-methionine + N-dimethylethanolamine phosphate => H+ + phosphocholine + S-adenosyl-L-homocysteine (EC 2.1.1.103)
   no enzyme is linked to this step in the database
21. H+ + N-methylethanolamine phosphate + CTP => CDP-N-methylethanolamine + diphosphate (EC 2.7.7.57)
   no enzyme is linked to this step in the database
   follows step 18
22. CDP-N-methylethanolamine + a 1,2-diacyl-sn-glycerol => a phosphatidyl-N-methylethanolamine + CMP + H+ (EC 2.7.8)
   no enzyme is linked to this step in the database
23. S-adenosyl-L-methionine + a phosphatidyl-N-methylethanolamine => a phosphatidyl-N-dimethylethanolamine + H+ + S-adenosyl-L-homocysteine (EC 2.1.1.71)
   enzyme: phosphatidyl-N-methylethanolamine N-methyltransferase, encoded by Sobic.004G212500
24. S-adenosyl-L-methionine + a phosphatidyl-N-dimethylethanolamine => a phosphatidylcholine + S-adenosyl-L-homocysteine + H+ (EC 2.1.1.71)
   no enzyme is linked to this step in the database
25. H+ + N-dimethylethanolamine phosphate + CTP => CDP-N-dimethylethanolamine + diphosphate (EC 2.7.7)
   no enzyme is linked to this step in the database
   follows step 19
26. CDP-N-dimethylethanolamine + a 1,2-diacyl-sn-glycerol => a phosphatidyl-N-dimethylethanolamine + CMP + H+ (EC 2.7.8)
   no enzyme is linked to this step in the database
27. a phosphatidylethanolamine + L-serine <=> a phosphatidylserine + ethanolamine (EC 2.7.8.29)
   no enzyme is linked to this step in the database
28. a CDP-diacylglycerol + myo-inositol => a 1-phosphatidyl-1D-myo-inositol + CMP + H+ (EC 2.7.8.11)
   enzyme: phosphatidylinositol synthase, encoded by Sobic.010G223300, Sobic.006G060000

Genes (57): Sobic.003G142500, Sobic.003G229700, Sobic.003G360700, Sobic.003G114200, Sobic.009G157000, Sobic.009G162000, Sobic.009G202600, Sobic.005G214400, Sobic.008G130800, Sobic.001G099300, Sobic.001G250200, Sobic.001G283700, Sobic.001G026100, Sobic.001G493300, Sobic.006G041266, Sobic.002G325300, Sobic.003G317500, Sobic.009G188900, Sobic.009G015800, Sobic.005G197100, Sobic.008G112100, Sobic.001G206000, Sobic.006G221500, Sobic.002G267500, Sobic.003G073800, Sobic.003G301900, Sobic.005G149300, Sobic.004G025400, Sobic.002G167100, Sobic.003G321900, Sobic.003G324100, Sobic.003G277700, Sobic.003G040700, Sobic.009G211000, Sobic.002G053600, Sobic.002G214400, Sobic.005G017200, Sobic.007G079400, Sobic.010G077100, Sobic.004G016400, Sobic.003G095800, Sobic.009G225100, Sobic.003G433750, Sobic.004G058200, Sobic.007G051200, Sobic.001G282900, Sobic.010G187100, Sobic.003G354500, Sobic.003G266600, Sobic.003G266500, Sobic.009G120400, Sobic.009G218900, Sobic.004G291700, Sobic.001G219800, Sobic.004G212500, Sobic.010G223300, Sobic.006G060000

This is the pathway superpathway of phospholipid biosynthesis II (plants)

Identifier: PHOSLIPSYN2-PWY
Synonyms: phosphoglyceride biosynthesis
Pathway class: Phospholipid Biosynthesis
Evidence in the reference record: author statement

Summary (from the reference record of this pathway):
Phospholipids are the major structural components of biological membranes. Some phospholipids (i.e. phosphatidylinositol) also serve as important lipid-signaling molecules. In plants, phospholipids predominate extra-chloroplast membranes including the plasma membrane, mitochondria membrane, endoplasmic reticulum, and microsomal membrane, with phosphatidylcholine and phosphatidylethanolamine being the major constituents. On the other hand, glycolipids predominate chloroplast envolope and thylakoid membranes. Phosphatidylglycerol is the only phospholipid found in chloroplast thylakoids, and is critical for the structural and functional integrity of the thylakoid membranes. Phospholipids are mostly synthesized in the endoplasmic reticulum membrane. Once synthesized, they are transported to other phospholipid containing membranes. However, genetic and biochemical evidence has demonstrated that phosphatidylglycerol can be synthesized in the plastids[PMID 16774646]. In addition, mitochondria also contain enzymes for phospholipid synthesis, thus we cannot rule out the possibility that phospholipids can be synthesized there.
